Pathway: D-Amino acid metabolism - Haliaeetus albicilla (white-tailed eagle)
KEGG pathway hald00470
Organism: Haliaeetus albicilla (white-tailed eagle) (Eukaryotes > Animals > Birds > Accipitriformes)
Genes are placed on KEGG's reference pathway by orthology. The organism may not use every step.
Class: Metabolism > Metabolism of other amino acids

## Reactions
cis-4-Hydroxy-D-proline => 1-Pyrroline-4-hydroxy-2-carboxylate. cis-4-Hydroxy-D-proline + Oxygen <=> 1-Pyrroline-4-hydroxy-2-carboxylate + Hydrogen peroxide (R04221, EC 1.4.3.3). Catalysed by D-amino-acid oxidase: DAO (104322088).
D-Ornithine => 5-Amino-2-oxopentanoic acid. D-Ornithine + H2O + Oxygen <=> 5-Amino-2-oxopentanoic acid + Ammonia + Hydrogen peroxide (R02457, EC 1.4.3.3). Catalysed by D-amino-acid oxidase: DAO.
D-Arginine => 5-Guanidino-2-oxopentanoate. D-Arginine + H2O + Oxygen <=> 5-Guanidino-2-oxopentanoate + Ammonia + Hydrogen peroxide (R02923, EC 1.4.3.3). Catalysed by D-amino-acid oxidase: DAO.
D-Aspartate => Oxaloacetate. D-Aspartate + H2O + Oxygen <=> Oxaloacetate + Ammonia + Hydrogen peroxide (R00359, EC 1.4.3.1). Catalysed by D-aspartate oxidase: DDO (104325242).
D-Glutamine => D-Glutamate. D-Glutamine + H2O <=> D-Glutamate + Ammonia (R01579, EC 3.5.1.2). Catalysed by glutaminase: GLS (104319954).
D-Glutamate => 5-Oxo-D-proline. D-Glutamate <=> 5-Oxo-D-proline + H2O (R01583, EC 4.2.1.48). Catalysed by D-glutamate cyclase: DGLUCY (104323816).
L-Serine <=> D-Serine (R00589, EC 5.1.1.18). Catalysed by serine racemase: SRR (104324018).
D-Proline => 1-Pyrroline-2-carboxylate. D-Proline + Oxygen <=> 1-Pyrroline-2-carboxylate + Hydrogen peroxide (R02894, EC 1.4.3.3). Catalysed by D-amino-acid oxidase: DAO.
